Organism: Homo sapiens
Evidence: text mining, prediction, high-throughput screens or automatic expansion of pathway diagrams; not curated as such by hand

Text-mined or predicted regulation:
- GSK3B (Glycogen synthase kinase-3 beta) acts on [this gene product] [NetworKIN; PMID 17570479]
- MAPK14 (Mitogen-activated protein kinase 14) acts on [this gene product] [NetworKIN; PMID 17570479]
- PRKACB (cAMP-dependent protein kinase catalytic subunit beta) acts on [this gene product] [NetworKIN; PMID 17570479]
- TBP (TATA-box-binding protein) induces transcription of [this gene product] [ExTRI; PMID 16330756, 7521915]
- DNMT1 (DNA (cytosine-5)-methyltransferase 1) induces transcription of [this gene product] [ExTRI; PMID 17114178]
- SSRP1 (FACT complex subunit SSRP1) induces transcription of [this gene product] [ExTRI; PMID 11709559]
- Transcription factors without a cited paper, each regulates transcription of [this gene product]: CTCF, EGR1, ETS1, HNF4A, SPI1, STAT1, TFAP2C [PAZAR, DoRothEA confidence D]; DUX4 [HOCOMOCO, JASPAR, ReMap, DoRothEA confidence C]; E2F4 [JASPAR, PAZAR, DoRothEA confidence C]; SNAPC4 [ReMap, DoRothEA confidence D]
- Phosphorylation at Ser385 by PRKACB [KEA; PMID 17570479]
- Phosphorylation at Thr389 by CDK2 [KEA; PMID 17570479]; GSK3B [KEA; PMID 17570479]; MAPK14 [KEA; PMID 17570479]

Target: GTF2F1
Identifier: P35269
Protein name: General transcription factor IIF subunit 1